# Nicotinate and nicotinamide metabolism - Lysinibacillus louembei
KEGG pathway llb00760
Organism: Lysinibacillus louembei (Prokaryotes > Bacteria > Bacilli > Lysinibacillus)
Genes are placed on KEGG's reference pathway by orthology. The organism may not use every step.
Class: Metabolism > Metabolism of cofactors and vitamins

## NAD biosynthesis, aspartate => quinolinate => NAD (module M00115, complete in this genome)
Step 1: L-Aspartate => Iminoaspartate. L-Aspartate + Oxygen <=> Iminoaspartate + Hydrogen peroxide (R00481, EC 1.4.3.16). Catalysed by L-aspartate oxidase: nadB (R6U77_11290).
Step 2: Iminoaspartate => Quinolinate. Quinolinate + 2 H2O + Orthophosphate <=> Iminoaspartate + Glycerone phosphate (R04292, EC 2.5.1.72). Catalysed by quinolinate synthase: nadA (R6U77_11280).
Step 3: Quinolinate => Nicotinate D-ribonucleotide. Nicotinate D-ribonucleotide + Diphosphate + CO2 <=> Quinolinate + 5-Phospho-alpha-D-ribose 1-diphosphate (R03348, EC 2.4.2.19). Catalysed by nicotinate-nucleotide pyrophosphorylase (carboxylating): nadC (R6U77_11285).
Step 4: Nicotinate D-ribonucleotide <=> Deamino-NAD+. ATP + Nicotinate D-ribonucleotide <=> Diphosphate + Deamino-NAD+ (R03005, EC 2.7.7.1, 2.7.7.18). Catalysed by nicotinate-nucleotide adenylyltransferase: R6U77_17260; HTH-type transcriptional regulator, transcriptional repressor of NAD biosynthesis genes: nadR (R6U77_16025).
Step 5: Deamino-NAD+ => NAD+. ATP + Deamino-NAD+ + Ammonia <=> AMP + Diphosphate + NAD+ (R00189, EC 6.3.1.5). Catalysed by NAD+ synthase: nadE (R6U77_08030).

## Further reactions
* Succinate semialdehyde => Succinate. Succinate semialdehyde + NAD+ + H2O <=> Succinate + NADH + H+ (R00713, EC 1.2.1.16). Catalysed by succinate-semialdehyde dehydrogenase / glutarate-semialdehyde dehydrogenase: R6U77_03750.
* Succinate semialdehyde => Succinate. Succinate semialdehyde + NADP+ + H2O <=> Succinate + NADPH + H+ (R00714, EC 1.2.1.16, 1.2.1.79). Catalysed by succinate-semialdehyde dehydrogenase / glutarate-semialdehyde dehydrogenase: R6U77_03750.
* Nicotinate D-ribonucleotide <=> Nicotinate. Nicotinate D-ribonucleotide + Diphosphate + ADP + Orthophosphate <=> Nicotinate + 5-Phospho-alpha-D-ribose 1-diphosphate + ATP + H2O + H+ (R01724, EC 6.3.4.21). Catalysed by nicotinate phosphoribosyltransferase: R6U77_08025.
* Nicotinate D-ribonucleoside <=> Nicotinate. Nicotinate D-ribonucleoside + Orthophosphate <=> Nicotinate + alpha-D-Ribose 1-phosphate + H+ (R02295, EC 2.4.2.1). Catalysed by purine-nucleoside phosphorylase: R6U77_06775; purine-nucleoside phosphorylase: deoD (R6U77_15100).
* Nicotinamide D-ribonucleotide <=> NAD+. ATP + Nicotinamide D-ribonucleotide <=> Diphosphate + NAD+ (R00137, EC 2.7.7.1, 2.7.7.18). Catalysed by nicotinate-nucleotide adenylyltransferase: R6U77_17260; HTH-type transcriptional regulator, transcriptional repressor of NAD biosynthesis genes: nadR.
* NAD+ => NADP+. ATP + NAD+ <=> ADP + NADP+ (R00104, EC 2.7.1.23). Catalysed by NAD+ kinase: R6U77_01165.
* NAD+ => Nicotinamide. NAD+ + Histone N6-acetyl-L-lysine + H2O <=> Nicotinamide + Histone-L-lysine + O-Acetyl-ADP-ribose + H+ (R10633, EC 2.3.1.286). Catalysed by NAD-dependent protein deacetylase/lipoamidase: R6U77_15190.
* NAD+ => Nicotinamide. NAD+ + Protein N6-acetyl-L-lysine + H2O <=> Nicotinamide + Protein lysine + O-Acetyl-ADP-ribose + H+ (R10634, EC 2.3.1.286). Catalysed by NAD-dependent protein deacetylase/lipoamidase: R6U77_15190.
* Nicotinamide-beta-riboside <=> Nicotinamide. Nicotinamide-beta-riboside + Orthophosphate <=> Nicotinamide + alpha-D-Ribose 1-phosphate (R02294, EC 2.4.2.1). Catalysed by purine-nucleoside phosphorylase: R6U77_06775; purine-nucleoside phosphorylase: deoD.
* Nicotinamide-beta-riboside => Nicotinamide D-ribonucleotide. ATP + Nicotinamide-beta-riboside <=> ADP + Nicotinamide D-ribonucleotide (R02324, EC 2.7.1.22). Catalysed by HTH-type transcriptional regulator, transcriptional repressor of NAD biosynthesis genes: nadR.

## Modules complete in this genome
* NAD biosynthesis, aspartate => quinolinate => NAD (M00115)
